A KEGG organism pathway
Organism: Paraconexibacter sp. AEG42_29 (Prokaryotes > Bacteria > Actinomycetota > Paraconexibacter)
Projected from a reference pathway through KEGG orthologs, so not all of it need apply to this organism.
Only part of this genome's gene assignments is listed here.

## Reaction sequence 1
1. Phosphoenolpyruvate + CO2 => Oxaloacetate. Orthophosphate + Oxaloacetate <=> H2O + Phosphoenolpyruvate + CO2 (R00345, EC 4.1.1.31). Catalysed by phosphoenolpyruvate carboxylase: ppc (DSM112329_01372).
2. Oxaloacetate => (S)-Malate. (S)-Malate + NAD+ <=> Oxaloacetate + NADH + H+ (R00342, EC 1.1.1.37). Catalysed by malate dehydrogenase: mdh_2 (DSM112329_04381).

## Reaction sequence 2 (genes listed for only part of it)
1. CO2 + D-Ribulose 1,5-bisphosphate => 3-Phospho-D-glycerate. Reaction R00024.
2. 3-Phospho-D-glycerate => 3-Phospho-D-glyceroyl phosphate. ATP + 3-Phospho-D-glycerate <=> ADP + 3-Phospho-D-glyceroyl phosphate (R01512, EC 2.7.2.3). Catalysed by phosphoglycerate kinase: pgk (DSM112329_01742).
3. 3-Phospho-D-glyceroyl phosphate => D-Glyceraldehyde 3-phosphate. D-Glyceraldehyde 3-phosphate + Orthophosphate + NAD+ <=> 3-Phospho-D-glyceroyl phosphate + NADH + H+ (R01061, EC 1.2.1.12). Catalysed by glyceraldehyde 3-phosphate dehydrogenase (phosphorylating): gapA (DSM112329_01741).
4. D-Glyceraldehyde 3-phosphate <=> Glycerone phosphate (R01015, EC 5.3.1.1). Catalysed by triosephosphate isomerase (TIM): tpiA (DSM112329_01743).
5. D-Glyceraldehyde 3-phosphate + Glycerone phosphate => D-Fructose 1,6-bisphosphate. D-Fructose 1,6-bisphosphate <=> Glycerone phosphate + D-Glyceraldehyde 3-phosphate (R01068, EC 4.1.2.13). Catalysed by fructose-bisphosphate aldolase, class I: fbaB (DSM112329_04319).
6. D-Fructose 1,6-bisphosphate => D-Fructose 6-phosphate. D-Fructose 1,6-bisphosphate + H2O <=> D-Fructose 6-phosphate + Orthophosphate (R00762, EC 3.1.3.11). Catalysed by fructose-1,6-bisphosphatase II: glpX (DSM112329_04031).
7. D-Fructose 6-phosphate + D-Glyceraldehyde 3-phosphate <=> D-Erythrose 4-phosphate + D-Xylulose 5-phosphate (R01067, EC 2.2.1.1). Catalysed by transketolase: tkt (DSM112329_00133).
8. D-Erythrose 4-phosphate + Glycerone phosphate => Sedoheptulose 1,7-bisphosphate. Sedoheptulose 1,7-bisphosphate <=> Glycerone phosphate + D-Erythrose 4-phosphate (R01829, EC 4.1.2.13). Catalysed by fructose-bisphosphate aldolase, class I: fbaB.
9. From the product of step 7: D-Erythrose 4-phosphate + D-Fructose 6-phosphate => Sedoheptulose 7-phosphate + D-Glyceraldehyde 3-phosphate. Sedoheptulose 7-phosphate + D-Glyceraldehyde 3-phosphate <=> D-Erythrose 4-phosphate + D-Fructose 6-phosphate (R08575, EC 2.2.1.2). Catalysed by transaldolase: tal (DSM112329_04041).
10. From the product of step 8: Sedoheptulose 1,7-bisphosphate => Sedoheptulose 7-phosphate. Reaction R01845.
11. Sedoheptulose 7-phosphate + D-Glyceraldehyde 3-phosphate <=> D-Ribose 5-phosphate + D-Xylulose 5-phosphate (R01641, EC 2.2.1.1). Catalysed by transketolase: tkt.
12. D-Ribose 5-phosphate <=> D-Ribulose 5-phosphate (R01056, EC 5.3.1.6). Catalysed by ribose 5-phosphate isomerase B: rpiB_1 (DSM112329_01586), lacB (DSM112329_02713), rpiB_2 (DSM112329_04040).
13. From the product of step 11: D-Xylulose 5-phosphate => D-Ribulose 5-phosphate. Reaction R01529.
14. D-Ribulose 5-phosphate => D-Ribulose 1,5-bisphosphate. Reaction R01523.

## Further reactions
Pyruvate => Phosphoenolpyruvate. ATP + Pyruvate + Orthophosphate <=> AMP + Phosphoenolpyruvate + Diphosphate (R00206, EC 2.7.9.1). Catalysed by pyruvate, orthophosphate dikinase: ppdK_1 (DSM112329_00935), ppdK_2 (DSM112329_03039), ppdK_3 (DSM112329_05387).

The pathway described above: Carbon fixation in photosynthetic organisms - Paraconexibacter sp. AEG42_29
KEGG pathway parq00710
Class: Metabolism > Energy metabolism

## Modules complete in this genome
CAM (Crassulacean acid metabolism), dark (M00168)
